Organism: Olea europaea
Source: MapMan bin assignment (PLAZA 5.0)

Genes assigned to this bin (1):
- Oeu027223.1

MapMan bin: Cytoskeleton organisation > microfilament network > actin polymerisation > actin capping protein heterodimer > component beta
Identifier: 20.2.2.7.2
Parent bin: Cytoskeleton organisation > microfilament network > actin polymerisation > actin capping protein heterodimer
